Organism: Cicer arietinum ICC4958
Source: Carietinum_icc4958Cyc enzyme list, placed on PMN pathways by enzyme name (computationally predicted pathway/genome database)

Reaction steps:
1. indole-3-acetyl-L-leucine + H2O => (indol-3-yl)acetate + L-leucine (EC 3.5.1)
   enzyme: indole-3-acetyl-L-leucine hydrolase, encoded by Ca_14293
2. indole-3-acetyl-L-alanine + H2O => (indol-3-yl)acetate + L-alanine (EC 3.5.1)
   enzyme: indole-3-acetyl-L-alanine hydrolase, encoded by Ca_00235, Ca_13875, Ca_13876, Ca_13888

Genes (5): Ca_14293, Ca_00235, Ca_13875, Ca_13876, Ca_13888

This is the pathway indole-3-acetate activation I

Identifier: PWY-1822
Synonyms: IAA biosynthesis from amide-conjugates; IAA biosynthesis from conjugates; IAA deconjugation; indole-3-acetic acid biosynthesis from conjugates; indole-3-acetic acid biosynthesis from amide-conjugates; IAA activation I
Pathway class: Metabolite Activation
Evidence in the reference record: experimental
References: PMID 7792599, 10072397

Summary (from the reference record of this pathway):
In addition to de novo synthesis, IAA could be released from its conjugates. In Arabidopsis, the naturally occurring IAA amide conjugates, IAA-leu and IAA-ala have been reported hydrolyzed to release free IAA.
